Organism: Physcomitrium patens
Source: MapMan bin assignment (MapMan store resource 542)

Genes assigned to this bin (1):
- q6yxp7|ndhh_phypa

MapMan bin: Photosynthesis > photophosphorylation > chlororespiration > NADH dehydrogenase-like (NDH) complex > subcomplex A > component NdhH
Identifier: 1.1.8.1.2.1
Parent bin: Photosynthesis > photophosphorylation > chlororespiration > NADH dehydrogenase-like (NDH) complex > subcomplex A
